Glyoxylate and dicarboxylate metabolism - Persephonella marina
KEGG pathway pmx00630
Organism: Persephonella marina (Prokaryotes > Bacteria > Aquificota > Persephonella)
Derived from the reference map by orthology, which does not show that the pathway is active here.
Class: Metabolism > Carbohydrate metabolism

Glyoxylate cycle (module M00012, partly present):
1. Acetyl-CoA + Oxaloacetate <=> Citrate. Citrate + CoA <=> Acetyl-CoA + H2O + Oxaloacetate (R00351, EC 2.3.3.5). Catalysed by 2-methylcitrate synthase: PERMA_1528.
2. Citrate <=> cis-Aconitate. Citrate <=> cis-Aconitate + H2O (R01325, EC 4.2.1.3). Catalysed by aconitate hydratase 2 / 2-methylisocitrate dehydratase: acnB (PERMA_1441).
3. cis-Aconitate <=> Isocitrate. Isocitrate <=> cis-Aconitate + H2O (R01900, EC 4.2.1.3). Catalysed by aconitate hydratase 2 / 2-methylisocitrate dehydratase: acnB.
4. Isocitrate => Glyoxylate. Reaction R00479. No gene is listed for this step.
5. Acetyl-CoA + Glyoxylate => (S)-Malate. Reaction R00472 or R00473 then R10612. No gene is listed for this step.
6. (S)-Malate <=> Oxaloacetate. (S)-Malate + NAD+ <=> Oxaloacetate + NADH + H+ (R00342, EC 1.1.1.37). Catalysed by malate dehydrogenase: PERMA_1130.

Further reactions:
  2-Phosphoglycolate => Glycolate. 2-Phosphoglycolate + H2O <=> Glycolate + Orthophosphate (R01334, EC 3.1.3.18). Catalysed by phosphoglycolate phosphatase: PERMA_1639.
  Glycolate + Oxygen <=> Glyoxylate + Hydrogen peroxide (R00475, EC 1.1.3.15). Catalysed by glycolate dehydrogenase FAD-linked subunit: PERMA_1763; glycolate dehydrogenase iron-sulfur subunit: PERMA_0921.
  Glycine => L-Serine. 5,10-Methylenetetrahydrofolate + Glycine + H2O <=> Tetrahydrofolate + L-Serine (R00945, EC 2.1.2.1). Catalysed by glycine hydroxymethyltransferase: glyA (PERMA_1104).
  Glycine => Ammonia. Glycine + Tetrahydrofolate + NAD+ <=> 5,10-Methylenetetrahydrofolate + Ammonia + CO2 + NADH + H+ (R01221, EC 1.4.1.27). Catalysed by dihydrolipoyl dehydrogenase: lpdA (PERMA_0560); glycine cleavage system H protein: gcvH (PERMA_0108).
  Formate <=> CO2. Formate + NAD+ <=> H+ + CO2 + NADH (R00519, EC 1.17.1.9). Catalysed by formate dehydrogenase major subunit: PERMA_0576.
  Glycolate => Glyoxylate. Glycolate + Acceptor <=> Glyoxylate + Reduced acceptor (R00476, EC 1.1.99.14). Catalysed by glycolate dehydrogenase FAD-linked subunit: PERMA_1763; glycolate dehydrogenase iron-sulfur subunit: PERMA_0921.
  L-Glutamate => L-Glutamine. ATP + L-Glutamate + Ammonia <=> ADP + Orthophosphate + L-Glutamine (R00253, EC 6.3.1.2). Catalysed by glutamine synthetase: glnA (PERMA_1586).
  L-Glutamine + 2-Oxoglutarate => L-Glutamate. 2 L-Glutamate + 2 Oxidized ferredoxin <=> L-Glutamine + 2-Oxoglutarate + 2 Reduced ferredoxin + 2 H+ (R00021, EC 1.4.7.1). Catalysed by glutamate synthase (ferredoxin): PERMA_0642.
  D-Glycerate => 2-Phospho-D-glycerate. D-Glycerate + ATP <=> 2-Phospho-D-glycerate + ADP (R08572, EC 2.7.1.165). Catalysed by glycerate 2-kinase: PERMA_1579.
  Acetate => Acetyl-CoA. ATP + Acetate + CoA <=> AMP + Diphosphate + Acetyl-CoA (R00235, EC 6.2.1.1). Catalysed by acetyl-CoA synthetase: acsA_1 (PERMA_0597), acsA_2 (PERMA_0836).
